Organism: Nocardia ninae NBRC 108245. Proteins placed by automatic annotation (unreviewed entries).

Sub-pathway: L-valine from pyruvate
Step 1 of 4: acetolactate synthase (EC 2.2.1.6). Genes: iolD (NN4_15400, A0A511M918), NN4_15160 (A0A511M9X5), NN4_15170 (A0A511MA75), NN4_41410 (A0A511MG37), NN4_46820 (A0A511MHK5), NN4_52490 (A0A511MJB0), NN4_69090 (A0A511MP40)
  2 pyruvate + H(+) = (2S)-2-acetolactate + CO2 [RHEA:25249]
Step 2 of 4: ketol-acid reductoisomerase (NADP(+)) (EC 1.1.1.86); ketol-acid reductoisomerase [NAD(P)(+)] (EC 1.1.1.383). Genes: ilvC (NN4_15180, A0A511M8S5)
  (2R)-2,3-dihydroxy-3-methylbutanoate + NADP(+) = (2S)-2-acetolactate + NADPH + H(+) [RHEA:22068]
  (2R,3R)-2,3-dihydroxy-3-methylpentanoate + NADP(+) = (S)-2-ethyl-2-hydroxy-3-oxobutanoate + NADPH + H(+) [RHEA:13493]
Step 3 of 4: dihydroxy-acid dehydratase (EC 4.2.1.9). Genes: ilvD (NN4_15140, A0A511M8K3)
  (2R)-2,3-dihydroxy-3-methylbutanoate = 3-methyl-2-oxobutanoate + H2O [RHEA:24809]
  (2R,3R)-2,3-dihydroxy-3-methylpentanoate = (S)-3-methyl-2-oxopentanoate + H2O [RHEA:27694]
Step 3 of 4: dihydroxy-acid dehydratase (EC 4.2.1.9). Genes: ilvD (NN4_28050, A0A511MEK3)
  (2R,3R)-2,3-dihydroxy-3-methylpentanoate = (S)-3-methyl-2-oxopentanoate + H2O [RHEA:27694]
  (2R)-2,3-dihydroxy-3-methylbutanoate = 3-methyl-2-oxobutanoate + H2O [RHEA:24809]
Step 4 of 4: branched-chain-amino-acid transaminase (EC 2.6.1.42). Genes: ilvE (NN4_43400, A0A511MHA7)
  L-valine + 2-oxoglutarate = 3-methyl-2-oxobutanoate + L-glutamate [RHEA:24813]
  L-isoleucine + 2-oxoglutarate = (S)-3-methyl-2-oxopentanoate + L-glutamate [RHEA:24801]
  L-leucine + 2-oxoglutarate = 4-methyl-2-oxopentanoate + L-glutamate [RHEA:18321]

Not placed at a step:
Other members. Genes: NN4_47520 (A0A511MHT9)

Pathway: L-valine biosynthesis (amino-acid biosynthesis) in Nocardia ninae NBRC 108245.
